MapMan bin: Cell cycle organisation > DNA replication > preinitiation > MCM replicative DNA helicase complex > component MCM3
Species: Helianthus annuus
Database: MapMan bin assignment (PLAZA 5.0)
Identifier: 13.2.1.2.2
Parent bin: Cell cycle organisation > DNA replication > preinitiation > MCM replicative DNA helicase complex

Genes assigned to this bin (1):
- HanXRQChr04g0118381
